IMP biosynthesis via salvage pathway in Mycobacterium cookii

Class: Purine metabolism. Proteins placed by automatic annotation (unreviewed entries).

Sub-pathway: IMP from hypoxanthine
Step 1 of 1: hypoxanthine phosphoribosyltransferase (EC 2.4.2.8). Genes: hpt (MCOO_27850, A0A7I7KXF7)
  GMP + diphosphate = guanine + 5-phospho-alpha-D-ribose 1-diphosphate [RHEA:25424]
  IMP + diphosphate = hypoxanthine + 5-phospho-alpha-D-ribose 1-diphosphate [RHEA:17973]
